MapMan bin: Cell cycle organisation > mitosis and meiosis > meiotic recombination > meiotic double strand break initiation
Species: Miscanthus sinensis
Database: MapMan bin assignment (PLAZA 5.0)
Identifier: 13.3.5.2
Parent bin: Cell cycle organisation > mitosis and meiosis > meiotic recombination
Child terms with annotated genes: Cell cycle organisation > mitosis and meiosis > meiotic recombination > meiotic double strand break initiation > meiotic topoisomerase-VI complex (8); Cell cycle organisation > mitosis and meiosis > meiotic recombination > meiotic double strand break initiation > accessory protein (PRD1/MEI1) (1); Cell cycle organisation > mitosis and meiosis > meiotic recombination > meiotic double strand break initiation > accessory protein (PRD2/MEI4) (2); Cell cycle organisation > mitosis and meiosis > meiotic recombination > meiotic double strand break initiation > accessory protein (PRD3/PAIR1) (2); Cell cycle organisation > mitosis and meiosis > meiotic recombination > meiotic double strand break initiation > accessory protein (DFO) (4)

Cell cycle organisation > mitosis and meiosis > meiotic recombination > meiotic double strand break initiation > meiotic topoisomerase-VI complex (8):
Misin07G039000 Misin07G168200 Misin08G038100 Misin13G029100 Misin18G257500 Misin18G280900 Misin19G229500 Misin19G277600

Cell cycle organisation > mitosis and meiosis > meiotic recombination > meiotic double strand break initiation > accessory protein (PRD1/MEI1) (1):
Misin19G217400

Cell cycle organisation > mitosis and meiosis > meiotic recombination > meiotic double strand break initiation > accessory protein (PRD2/MEI4) (2):
- Misin13G151500
- Misin07G267400

Cell cycle organisation > mitosis and meiosis > meiotic recombination > meiotic double strand break initiation > accessory protein (PRD3/PAIR1) (2):
Misin01G514000 Misin02G512900

Cell cycle organisation > mitosis and meiosis > meiotic recombination > meiotic double strand break initiation > accessory protein (DFO) (4):
- MisinT251900
- Misin15G033500
- Misin15G038100
- Misin14G018800
